beta-Alanine metabolism - Fictibacillus arsenicus
KEGG pathway far00410
Organism: Fictibacillus arsenicus (Prokaryotes > Bacteria > Bacilli > Fictibacillus)
Projected from a reference pathway through KEGG orthologs, so not all of it need apply to this organism.
Class: Metabolism > Metabolism of other amino acids

## Reactions
  Propanoyl-CoA <=> Propenoyl-CoA. Electron-transferring flavoprotein + Propanoyl-CoA <=> Reduced electron-transferring flavoprotein + Propenoyl-CoA (R04432, EC 1.3.8.1). Catalysed by butyryl-CoA dehydrogenase: ABE41_019420.
  Propenoyl-CoA <=> 3-Hydroxypropionyl-CoA. 3-Hydroxypropionyl-CoA <=> Propenoyl-CoA + H2O (R03045, EC 4.2.1.17). Catalysed by enoyl-CoA hydratase: ABE41_003845.
  beta-Alanine <=> 3-Oxopropanoate. beta-Alanine + 2-Oxoglutarate <=> 3-Oxopropanoate + L-Glutamate (R00908, EC 2.6.1.19). Catalysed by 4-aminobutyrate aminotransferase: ABE41_007135; 4-aminobutyrate aminotransferase / (S)-3-amino-2-methylpropionate transaminase / 5-aminovalerate transaminase: ABE41_010695.
  beta-Alanine => Pantothenate. ATP + (R)-Pantoate + beta-Alanine <=> AMP + Diphosphate + Pantothenate (R02473, EC 6.3.2.1). Catalysed by pantoate--beta-alanine ligase: ABE41_011695.
  L-Aspartate => beta-Alanine. L-Aspartate <=> beta-Alanine + CO2 (R00489, EC 4.1.1.11). Catalysed by aspartate 1-decarboxylase: ABE41_011690.
  3-Ureidopropionate <=> beta-Alanine. 3-Ureidopropionate + H2O <=> beta-Alanine + CO2 + Ammonia (R00905, EC 3.5.1.6). Catalysed by beta-ureidopropionase / N-carbamoyl-L-amino-acid hydrolase: ABE41_010330.
  3-Aminopropanal => beta-Alanine. 3-Aminopropanal + NAD+ + H2O <=> beta-Alanine + NADH + H+ (R00904, EC 1.2.1.3). Catalysed by aldehyde dehydrogenase (NAD+): ABE41_003565, ABE41_003855.
  4-Aminobutyraldehyde => 4-Aminobutanoate. 4-Aminobutyraldehyde + NAD+ + H2O <=> 4-Aminobutanoate + NADH + H+ (R02549, EC 1.2.1.3). Catalysed by aldehyde dehydrogenase (NAD+): ABE41_003565, ABE41_003855.
